Pathway: Amino sugar and nucleotide sugar metabolism - Rathayibacter festucae
KEGG pathway rfs00520
Organism: Rathayibacter festucae (Prokaryotes > Bacteria > Actinomycetota > Rathayibacter)
Derived from the reference map by orthology, which does not show that the pathway is active here.
Class: Metabolism > Glycan biosynthesis and metabolism

[UDP-MurNAc biosynthesis, Fru-6P => UDP-MurNAc (module M00995, complete in this genome)]
Step 1: D-Fructose 6-phosphate => D-Glucosamine 6-phosphate. L-Glutamine + D-Fructose 6-phosphate <=> L-Glutamate + D-Glucosamine 6-phosphate (R00768, EC 2.6.1.16). Catalysed by glutamine---fructose-6-phosphate transaminase (isomerizing): glmS (C1I64_00995).
Step 2: D-Glucosamine 6-phosphate <=> alpha-D-Glucosamine 1-phosphate. alpha-D-Glucosamine 1-phosphate <=> D-Glucosamine 6-phosphate (R02060, EC 5.4.2.10). Catalysed by phosphoglucosamine mutase: C1I64_00985.
Step 3: alpha-D-Glucosamine 1-phosphate => N-Acetyl-alpha-D-glucosamine 1-phosphate. Acetyl-CoA + alpha-D-Glucosamine 1-phosphate <=> CoA + N-Acetyl-alpha-D-glucosamine 1-phosphate (R05332, EC 2.3.1.157). Catalysed by bifunctional UDP-N-acetylglucosamine pyrophosphorylase / glucosamine-1-phosphate N-acetyltransferase: glmU (C1I64_10980).
Step 4: N-Acetyl-alpha-D-glucosamine 1-phosphate => UDP-N-acetyl-alpha-D-glucosamine. UTP + N-Acetyl-alpha-D-glucosamine 1-phosphate <=> Diphosphate + UDP-N-acetyl-alpha-D-glucosamine (R00416, EC 2.7.7.23). Catalysed by bifunctional UDP-N-acetylglucosamine pyrophosphorylase / glucosamine-1-phosphate N-acetyltransferase: glmU.
Step 5: UDP-N-acetyl-alpha-D-glucosamine => UDP-N-acetyl-3-(1-carboxyvinyl)-D-glucosamine. Phosphoenolpyruvate + UDP-N-acetyl-alpha-D-glucosamine <=> UDP-N-acetyl-3-(1-carboxyvinyl)-D-glucosamine + Orthophosphate (R00660, EC 2.5.1.7). Catalysed by UDP-N-acetylglucosamine 1-carboxyvinyltransferase: murA (C1I64_03705).
Step 6: UDP-N-acetyl-3-(1-carboxyvinyl)-D-glucosamine => UDP-N-acetylmuramate. UDP-N-acetylmuramate + NAD+ <=> UDP-N-acetyl-3-(1-carboxyvinyl)-D-glucosamine + NADH + H+ (R03191, EC 1.3.1.98). Catalysed by UDP-N-acetylmuramate dehydrogenase: C1I64_12200. Alternatively: UDP-N-acetylmuramate + NADP+ <=> UDP-N-acetyl-3-(1-carboxyvinyl)-D-glucosamine + NADPH + H+ (R03192, EC 1.3.1.98). Catalysed by UDP-N-acetylmuramate dehydrogenase: C1I64_12200.

[UDP-Glc biosynthesis, Glc => UDP-Glc (module M00549, complete in this genome)]
Step 1: alpha-D-Glucose => alpha-D-Glucose 6-phosphate. ATP + alpha-D-Glucose <=> ADP + alpha-D-Glucose 6-phosphate (R01786, EC 2.7.1.2). Catalysed by glucokinase: C1I64_16610; glucokinase: C1I64_08960. Alternatively: Polyphosphate + alpha-D-Glucose <=> Polyphosphate + alpha-D-Glucose 6-phosphate (R02189, EC 2.7.1.63). Catalysed by polyphosphate glucokinase: C1I64_05540, C1I64_12785.
Step 2: alpha-D-Glucose 6-phosphate <=> D-Glucose 1-phosphate. D-Glucose 1-phosphate <=> alpha-D-Glucose 6-phosphate (R00959, EC 5.4.2.2). Catalysed by phosphoglucomutase: C1I64_00500.
Step 3: D-Glucose 1-phosphate <=> UDP-glucose. UTP + D-Glucose 1-phosphate <=> Diphosphate + UDP-glucose (R00289, EC 2.7.7.9). Catalysed by UTP--glucose-1-phosphate uridylyltransferase: galU (C1I64_01900).

[GDP-Man biosynthesis, Fru-6P => GDP-Man (module M01000, complete in this genome)]
Step 1: D-Fructose 6-phosphate <=> D-Mannose 6-phosphate. D-Mannose 6-phosphate <=> D-Fructose 6-phosphate (R00772, EC 5.3.1.8). Catalysed by mannose-6-phosphate isomerase: manA (C1I64_02465).
Step 2: D-Mannose 6-phosphate <=> D-Mannose 1-phosphate (R01818, EC 5.4.2.8). Catalysed by phosphomannomutase: C1I64_02250.
Step 3: D-Mannose 1-phosphate <=> GDP-mannose. GTP + D-Mannose 1-phosphate <=> Diphosphate + GDP-mannose (R00885, EC 2.7.7.13). Catalysed by mannose-1-phosphate guanylyltransferase: C1I64_02175.

[UDP-Gal biosynthesis, Gal => UDP-Gal (module M00554, complete in this genome)]
Step 1: alpha-D-Galactose => alpha-D-Galactose 1-phosphate. ATP + alpha-D-Galactose <=> ADP + alpha-D-Galactose 1-phosphate (R01092, EC 2.7.1.6). Catalysed by galactokinase: galK (C1I64_01325).
Step 2: alpha-D-Galactose 1-phosphate <=> UDP-alpha-D-galactose. UDP-glucose + alpha-D-Galactose 1-phosphate <=> D-Glucose 1-phosphate + UDP-alpha-D-galactose (R00955, EC 2.7.7.12). Catalysed by UDPglucose--hexose-1-phosphate uridylyltransferase: galT (C1I64_01330).

[Further reactions]
* UDP-glucose => UDP-glucuronate. UDP-glucose + H2O + 2 NAD+ <=> UDP-glucuronate + 2 NADH + 2 H+ (R00286, EC 1.1.1.22). Catalysed by UDPglucose 6-dehydrogenase: C1I64_11430.
* UDP-glucose <=> UDP-alpha-D-galactose (R00291, EC 5.1.3.2). Catalysed by UDP-glucose 4-epimerase: C1I64_08605, galE (C1I64_02475), C1I64_15535.
* D-Glucosamine 6-phosphate => D-Fructose 6-phosphate. D-Glucosamine 6-phosphate + H2O <=> D-Fructose 6-phosphate + Ammonia (R00765, EC 3.5.99.6). Catalysed by glucosamine-6-phosphate deaminase: C1I64_05760.
* Chitin => N-Acetyl-D-glucosamine. Chitin + H2O <=> N-Acetyl-D-glucosamine + Chitin (R01206, EC 3.2.1.14). Catalysed by bifunctional chitinase/lysozyme: C1I64_02235.
* N-Acetyl-D-glucosamine 6-phosphate => D-Glucosamine 6-phosphate. N-Acetyl-D-glucosamine 6-phosphate + H2O <=> D-Glucosamine 6-phosphate + Acetate (R02059, EC 3.5.1.25). Catalysed by N-acetylglucosamine-6-phosphate deacetylase: C1I64_05750.
* N-Acetyl-D-glucosamine => N-Acetyl-D-glucosamine 6-phosphate. Protein N(pi)-phospho-L-histidine + N-Acetyl-D-glucosamine <=> Protein histidine + N-Acetyl-D-glucosamine 6-phosphate (R05199, EC 2.7.1.193). Catalysed by sugar PTS system EIIA component: C1I64_10400; N-acetylglucosamine PTS system EIICBA or EIICB component: C1I64_10395.
* Chitin => Chitobiose. Chitin + H2O <=> Chitobiose + Chitin (R02334, EC 3.2.1.14). Catalysed by bifunctional chitinase/lysozyme: C1I64_02235.
* Chitobiose => N-Acetyl-D-glucosamine. Chitobiose + H2O <=> 2 N-Acetyl-D-glucosamine (R00022, EC 3.2.1.52). Catalysed by hexosaminidase: C1I64_14625.
* N-Acetylmuramate => N-Acetylmuramic acid 6-phosphate. N-Acetylmuramate + Protein N(pi)-phospho-L-histidine <=> N-Acetylmuramic acid 6-phosphate + Protein histidine (R08559, EC 2.7.1.192). Catalysed by sugar PTS system EIIA component: C1I64_10400.
* alpha-D-Glucose 6-phosphate <=> beta-D-Fructose 6-phosphate (R02740, EC 5.3.1.9). Catalysed by transaldolase / glucose-6-phosphate isomerase: C1I64_08075.
* alpha-D-Glucose 6-phosphate <=> D-Fructose 6-phosphate (R13199, EC 5.3.1.9). Catalysed by transaldolase / glucose-6-phosphate isomerase: C1I64_08075.
* D-Glucose 1-phosphate <=> ADP-glucose. ATP + D-Glucose 1-phosphate <=> Diphosphate + ADP-glucose (R00948, EC 2.7.7.27). Catalysed by glucose-1-phosphate adenylyltransferase: C1I64_07975.
* 1,4-beta-D-Xylan => D-Xylose. D-Xylose + 1,4-beta-D-Xylan <=> 1,4-beta-D-Xylan + H2O (R01433, EC 3.2.1.37). Catalysed by xylan 1,4-beta-xylosidase: C1I64_06385, C1I64_12965.
* Arabinan => L-Arabinose. Arabinan + H2O <=> Arabinan + L-Arabinose (R01762, EC 3.2.1.55). Catalysed by alpha-L-arabinofuranosidase: C1I64_15135, C1I64_14000, C1I64_18800.
* D-Fructose => D-Fructose 6-phosphate. ATP + D-Fructose <=> ADP + D-Fructose 6-phosphate (R00760, EC 2.7.1.4). Catalysed by fructokinase: C1I64_01815, C1I64_14120, C1I64_14695.
* D-Glucose => alpha-D-Glucose 6-phosphate. Protein N(pi)-phospho-L-histidine + D-Glucose <=> Protein histidine + alpha-D-Glucose 6-phosphate (R02738, EC 2.7.1.199). Catalysed by sugar PTS system EIIA component: C1I64_10400.

[Other genes on the map]
* C1I64_08655: hypothetical protein [K13018; EC 2.3.1.201]
* C1I64_02435: GDP-mannose 4,6 dehydratase [K01711; EC 4.2.1.47]
* C1I64_02440: GDP-mannose 4,6-dehydratase [K01711; EC 4.2.1.47]

[Modules complete in this genome]
* UDP-Glc biosynthesis, Glc => UDP-Glc (M00549)
* UDP-Gal biosynthesis, Gal => UDP-Gal (M00554)
* UDP-GlcNAc biosynthesis, prokaryotes, Fru-6P => UDP-GlcNAc (M00909)
* UDP-MurNAc biosynthesis, Fru-6P => UDP-MurNAc (M00995)
* GDP-Man biosynthesis, Fru-6P => GDP-Man (M01000)
